Phosphate and sulfur in Hydrogenophaga pseudoflava NBRC 102511
Subsystem of EMBL GEMs Hydrogenophaga pseudoflava NBRC 102511, a genome-scale metabolic model of Hydrogenophaga pseudoflava NBRC 102511. It holds 5 reactions and 1 gene.
The model file names no subsystems; reactions are grouped by the subsystem or pathway that their identifiers have in BiGG, VMH, KEGG or MetaCyc, so a group may be only a fragment of its pathway.

- O2 + Ethanesulfonate + Flavin mononucleotide reduced => Acetaldehyde + FMN + H+ + H2O + Sulfite in the cytosol. FMN dependent monooxygenase  ethanesulfonate, encoded by WP_066150180.1.
- Methanesulfonate + O2 + Flavin mononucleotide reduced => Formaldehyde + FMN + H+ + H2O + Sulfite in the cytosol. FmnRD dependent monooxygenase  methanesulfonate, encoded by WP_066150180.1.
- O2 + Butanesulfonate + Flavin mononucleotide reduced => Butanal + FMN + H+ + H2O + Sulfite in the cytosol. FMN dependent monooxygenase  butanesulfonate, encoded by WP_066150180.1.
- O2 + Flavin mononucleotide reduced + Sulfoacetate => FMN + Glyoxylate + H+ + H2O + Sulfite in the cytosol. FMN dependent monooxygenase  sulfoacetate, encoded by WP_066150180.1.
- O2 + Flavin mononucleotide reduced + Isethionate => FMN + Glycolaldehyde + H+ + H2O + Sulfite in the cytosol. FMN dependent monooxygenase  isethionate, encoded by WP_066150180.1.